Organism: Aegilops tauschii
Source: MapMan bin assignment (PLAZA 5.0)

Genes assigned to this bin (1):
- AET4Gv20585800

MapMan bin: Protein homeostasis > ubiquitin-proteasome system > N-degron pathways > Pro/N-degron pathway > GID ubiquitination complex > component GID8
Identifier: 19.2.1.3.1.8
Parent bin: Protein homeostasis > ubiquitin-proteasome system > N-degron pathways > Pro/N-degron pathway > GID ubiquitination complex
